# Vitamin B6 metabolism - Hoeflea sp. IMCC20628
KEGG pathway hoe00750
Organism: Hoeflea sp. IMCC20628 (Prokaryotes > Bacteria > Alphaproteobacteria > Hoeflea)
Genes are placed on KEGG's reference pathway by orthology. The organism may not use every step.
Class: Metabolism > Metabolism of cofactors and vitamins

## Pyridoxal phosphate biosynthesis, erythrose-4P => pyridoxal-P (module M00124, partly present)
1) D-Erythrose 4-phosphate <=> 4-Phospho-D-erythronate. Reaction R01825. No gene is listed for this step.
2) 4-Phospho-D-erythronate <=> 2-Oxo-3-hydroxy-4-phosphobutanoate. Reaction R04210. No gene is listed for this step.
3) 2-Oxo-3-hydroxy-4-phosphobutanoate <=> O-Phospho-4-hydroxy-L-threonine. O-Phospho-4-hydroxy-L-threonine + 2-Oxoglutarate <=> 2-Oxo-3-hydroxy-4-phosphobutanoate + L-Glutamate (R05085, EC 2.6.1.52). Catalysed by phosphoserine aminotransferase: IMCC20628_00455.
4) O-Phospho-4-hydroxy-L-threonine => 2-Amino-3-oxo-4-phosphonooxybutyrate. O-Phospho-4-hydroxy-L-threonine + NAD+ <=> 2-Amino-3-oxo-4-phosphonooxybutyrate + NADH + H+ (R05681, EC 1.1.1.262). Catalysed by 4-hydroxythreonine-4-phosphate dehydrogenase: IMCC20628_02456.
5) 2-Amino-3-oxo-4-phosphonooxybutyrate => 3-Amino-2-oxopropyl phosphate. 2-Amino-3-oxo-4-phosphonooxybutyrate <=> 3-Amino-2-oxopropyl phosphate + CO2 (R07406, EC 1.1.1.262). Catalysed by 4-hydroxythreonine-4-phosphate dehydrogenase: IMCC20628_02456.
6) 3-Amino-2-oxopropyl phosphate => Pyridoxine phosphate. 3-Amino-2-oxopropyl phosphate + 1-Deoxy-D-xylulose 5-phosphate <=> Pyridoxine phosphate + Orthophosphate + 2 H2O (R05838, EC 2.6.99.2). Catalysed by pyridoxine 5-phosphate synthase: IMCC20628_02569.
7) Pyridoxine phosphate => Pyridoxal phosphate. Pyridoxine phosphate + Oxygen <=> Hydrogen peroxide + Pyridoxal phosphate (R00278, EC 1.4.3.5). Catalysed by pyridoxamine 5'-phosphate oxidase: IMCC20628_02798.

## Further reactions
* O-Phospho-4-hydroxy-L-threonine => 4-Hydroxy-L-threonine. O-Phospho-4-hydroxy-L-threonine + H2O <=> 4-Hydroxy-L-threonine + Orthophosphate (R05086, EC 4.2.3.1). Catalysed by threonine synthase: IMCC20628_02774.
* Pyridoxal => Pyridoxal phosphate. ATP + Pyridoxal <=> ADP + Pyridoxal phosphate (R00174, EC 2.7.1.35). Catalysed by pyridoxine kinase: IMCC20628_04254.
* Pyridoxine <=> Pyridoxal. Pyridoxine + Oxygen <=> Pyridoxal + Hydrogen peroxide (R01711, EC 1.4.3.5). Catalysed by pyridoxamine 5'-phosphate oxidase: IMCC20628_02798.
* Pyridoxine => Pyridoxine phosphate. ATP + Pyridoxine <=> ADP + Pyridoxine phosphate (R01909, EC 2.7.1.35). Catalysed by pyridoxine kinase: IMCC20628_04254.
* Pyridoxamine phosphate => Pyridoxal phosphate. Pyridoxamine phosphate + H2O + Oxygen <=> Pyridoxal phosphate + Ammonia + Hydrogen peroxide (R00277, EC 1.4.3.5). Catalysed by pyridoxamine 5'-phosphate oxidase: IMCC20628_02798.
* Pyridoxamine <=> Pyridoxal. Pyridoxamine + H2O + Oxygen <=> Pyridoxal + Ammonia + Hydrogen peroxide (R01710, EC 1.4.3.5). Catalysed by pyridoxamine 5'-phosphate oxidase: IMCC20628_02798.
* Pyridoxamine => Pyridoxamine phosphate. ATP + Pyridoxamine <=> ADP + Pyridoxamine phosphate (R02493, EC 2.7.1.35). Catalysed by pyridoxine kinase: IMCC20628_04254.
